RNA processing > mRNA silencing > miRNA pathway > miRNA nuclease (SDN1)
Trifolium pratense, MapMan bin assignment (PLAZA 5.0)

Identifier: 16.9.2.6
Parent bin: RNA processing > mRNA silencing > miRNA pathway

Genes assigned to this bin (1):
- TPR.G34364
